Base excision repair - Prevotella scopos
KEGG pathway pscj03410
Organism: Prevotella scopos (Prokaryotes > Bacteria > Bacteroidota > Prevotella)
The steps and any description are KEGG's general ones. This genome's genes are matched to them by orthology.
Only part of this genome's gene assignments is listed here.
Class: Genetic Information Processing > Replication and repair

## Genes
* xth (J4856_07635): exodeoxyribonuclease III [K01142; EC 3.1.11.2]
* ligA (J4856_08015): NAD-dependent DNA ligase LigA [K01972; EC 6.5.1.2]
* polA (J4856_12915): DNA polymerase I [K02335; EC 2.7.7.7]
* mutY (J4856_07345): A/G-specific adenine glycosylase [K03575; EC 3.2.2.31]
* J4856_06250: uracil-DNA glycosylase [K03648; EC 3.2.2.27]
* ung (J4856_06255): uracil-DNA glycosylase [K03648; EC 3.2.2.27]
* recJ (J4856_09860): single-stranded-DNA-specific exonuclease [K07462; EC 3.1.-.-]
* nth (J4856_02825): endonuclease III [K10773; EC 3.2.2.-, 4.2.99.18]
